Protoheme biosynthesis in Novosphingobium nitrogenifigens DSM 19370

Class: Porphyrin-containing compound metabolism. Proteins placed by automatic annotation (unreviewed entries).

Sub-pathway: protoheme from protoporphyrin-IX
Step 1 of 1: protoporphyrin ferrochelatase (EC 4.98.1.1); coproporphyrin ferrochelatase (EC 4.99.1.9). Genes: hemH (Y88_1916, F1Z503)
  heme b + 2 H(+) = protoporphyrin IX + Fe(2+) [RHEA:22584]
  Fe-coproporphyrin III + 2 H(+) = coproporphyrin III + Fe(2+) [RHEA:49572]
